Pathway: Exopolysaccharide biosynthesis - Actinomadura parvosata subsp. kistnae
KEGG pathway noa00543
Organism: Actinomadura parvosata subsp. kistnae (Prokaryotes > Bacteria > Actinomycetota > Nonomuraea)
Genes are placed on KEGG's reference pathway by orthology. The organism may not use every step.
Only part of this genome's gene assignments is listed here.
Class: Metabolism > Glycan biosynthesis and metabolism

Genes
* BKM31_05310: hypothetical protein [K02851; EC 2.7.8.33, 2.7.8.35]
* BKM31_36505: undecaprenyl-phosphate alpha-N-acetylglucosaminyl 1-phosphate transferase [K02851; EC 2.7.8.33, 2.7.8.35]
